Glycolysis in Aquisphaera giovannonii OJF2

Genome GCF_008087625.1 (Planctomycetota); 13 of 18 orthologous groups present.

- Pgi, Glucose-6-phosphate isomerase (COG0166; EC 5.3.1.9): OJF2_RS11455 (WP_148593835.1, 524 aa)
- OxdD, Oxalate decarboxylase/archaeal phosphoglucose isomerase (COG2140; EC 5.3.1.9): OJF2_RS36665 (WP_148598272.1, 389 aa)
- PfkA, 6-phosphofructokinase, ATP- or PPi-dependent (COG0205; EC 2.7.1.11;EC 2.7.1.90): OJF2_RS07135 (WP_148592556.1, 431 aa), OJF2_RS10355 (WP_148593647.1, 431 aa), OJF2_RS32815 (WP_148597595.1, 438 aa), OJF2_RS33755 (WP_148597761.1, 343 aa)
- RbsK, 6-phosphofructokinase, ribokinase family (COG0524; EC 2.7.1.11): OJF2_RS05735 (WP_148592076.1, 311 aa), OJF2_RS26205 (WP_148596428.1, 371 aa), OJF2_RS29885 (WP_148597075.1, 330 aa), OJF2_RS33615 (WP_148597735.1, 301 aa), OJF2_RS34755 (WP_148597935.1, 322 aa)
- Fba, Fructose bisphosphate aldolase, class II (COG0191; EC 4.1.2.13): OJF2_RS09410 (WP_148593312.1, 298 aa)
- FbaB, Fructose bisphosphate aldolase, class IA (COG1830; EC 4.1.2.13): OJF2_RS02370 (WP_148590895.1, 355 aa), OJF2_RS25365 (WP_148596277.1, 427 aa)
- TpiA, Triosephosphate isomerase (COG0149; EC 5.3.1.1): OJF2_RS34075 (WP_148597813.1, 260 aa)
- GapA, Glyceraldehyde-3-phosphate dehydrogenase (COG0057; EC 1.2.1.12): OJF2_RS11975 (WP_148593930.1, 333 aa)
- Pgk, 3-phosphoglycerate kinase (COG0126; EC 2.7.2.3): OJF2_RS11980 (WP_148593931.1, 397 aa)
- GpmA, Phosphoglycerate mutase, BPG-dependent (COG0588; EC 5.4.2.11): OJF2_RS38380 (WP_148599126.1, 248 aa)
- ApgM, Phosphoglycerate mutase, BPG-independent, archaeal type (COG3635; EC 5.4.2.12): OJF2_RS08680 (WP_148593065.1, 410 aa)
- Eno, Enolase (COG0148; EC 4.2.1.11): OJF2_RS18980 (WP_148595157.1, 435 aa), OJF2_RS21740 (WP_148595644.1, 443 aa)
- PykF, Pyruvate kinase (COG0469; EC 2.7.1.40): OJF2_RS22905 (WP_148595848.1, 500 aa)
Not found in this genome: Glk (COG0837), Hxk (COG5026), Pfk2 (COG4809), Fba1 (COG3588), GpmI (COG0696)
